One subsystem of EMBL GEMs Planktothrix tepida PCC 9214, a genome-scale metabolic model of Planktothrix tepida PCC 9214: 3 reactions and 1 gene.
The model file names no subsystems; reactions are grouped by the subsystem or pathway that their identifiers have in BiGG, VMH, KEGG or MetaCyc, so a group may be only a fragment of its pathway.

1. FMNH2 dependent monooxygenase
   Reduced FMN + O2 + Taurine → Aminoacetaldehyde + FMN + H+ + H2O + Sulfite  (cytosol)
   Genes: WP_072718218.1

2. Aminoacetaldehyde oxidation
   Aminoacetaldehyde + H2O + NAD+ → Glycine + 2 H+ + NADH  (cytosol)

3. Thiosulfate Reductase, EC 2.8.1.3
   2 Reduced glutathione + Thiosulfate ⇌ Oxidized glutathione + Hydrogen sulfide + Sulfite  (cytosol)

Subsystem: Sulfur metabolism